Gut microbiome atlas model msp_0130: One carbon pool by folate
Organism: Candidatus Gastranaerophilales bacterium x14 (metagenomic species pangenome msp_0130)
13 reactions.
The model file names no subsystems; reactions are grouped by the subsystem or pathway that their identifiers have in BiGG, VMH, KEGG or MetaCyc, so a group may be only a fragment of its pathway.

1. 5,6,7,8-Tetrahydrofolate:NAD+ oxidoreductase (rxn00684), EC 1.5.1.3
   NADH + H+ + Dihydrofolate => NAD + Tetrahydrofolate  (cytosol)

2. dihydrofolate reductase (rxn12649), EC 1.5.1.3
   2 NADP + Tetrahydrofolate => 2 NADPH + 2 H+ + Folate  (cytosol)

3. 5,6,7,8-Tetrahydrofolate:NAD+ oxidoreductase (rxn14120), EC 1.5.1.3
   2 NAD + Tetrahydrofolate <=> 2 NADH + 2 H+ + Folate  (cytosol)

4. 5,6,7,8-Tetrahydrofolate:NADP+ oxidoreductase (rxn00686), EC 1.5.1.3
   NADPH + H+ + Dihydrofolate => NADP + Tetrahydrofolate  (cytosol)

5. 5,10-methylenetetrahydrofolate:NADP+ oxidoreductase (rxn00907), EC 1.5.1.5
   NADP + 5-10-Methylenetetrahydrofolate <=> NADPH + 5-10-Methenyltetrahydrofolate  (cytosol)

6. 5,10-Methenyltetrahydrofolate 5-hydrolase(decyclizing) (rxn01211), EC 3.5.4.9, 6.3.4.3
   H2O + 5-10-Methenyltetrahydrofolate <=> H+ + 10-Formyltetrahydrofolate  (cytosol)

7. 10-Formyltetrahydrofolate:L-methionyl-tRNA N-formyltransferase (rxn06538), EC 2.1.2.9
   10-Formyltetrahydrofolate + L-Methionyl-tRNA => H+ + Tetrahydrofolate + N-Formylmethionyl-tRNA  (cytosol)

8. S-Aminomethyldihydrolipoylprotein:(6S)-tetrahydrofolate (rxn01652), EC 2.1.2.10
   H2O + 5-10-Methenyltetrahydrofolate <=> H+ + 5-Formyltetrahydrofolate  (cytosol)

9. 5-Formyltetrahydrofolate cyclo-ligase (ADP-forming) (rxn01653), EC 6.3.3.2
   ATP + 5-Formyltetrahydrofolate => ADP + Phosphate + 5-10-Methenyltetrahydrofolate  (cytosol)

10. rxn03005, EC 2.1.2.2
   H2O + 5-10-Methenyltetrahydrofolate + GAR => 2 H+ + Tetrahydrofolate + N-Formyl-GAR  (cytosol)

11. Dihydrofolate:NAD+ oxidoreductase (rxn01601), EC 1.5.1.3
   NAD + Dihydrofolate => NADH + H+ + Folate  (cytosol)

12. Dihydrofolate:NADP+ oxidoreductase (rxn01602), EC 1.5.1.3
   NADP + Dihydrofolate => NADPH + H+ + Folate  (cytosol)

13. 5-methyltetrahydrofolate:NAD+ oxidoreductase (rxn04954), EC 1.5.1.20
   NADH + H+ + 5-10-Methylenetetrahydrofolate => NAD + 5-Methyltetrahydrofolate  (cytosol)